S-adenosylmethioninamine biosynthesis in Tuber magnatum

Class: Amine and polyamine biosynthesis. Proteins placed by automatic annotation (unreviewed entries).

Other members. Genes: C7212DRAFT_292078 (A0A317SW02)
